MapMan bin: Cell wall organisation > cell wall proteins > hydroxyproline-rich glycoprotein activities > extensin activities > extensin glycosylation
Species: Gossypium hirsutum
Database: MapMan bin assignment (PLAZA 5.0)
Identifier: 21.4.1.3.3
Parent bin: Cell wall organisation > cell wall proteins > hydroxyproline-rich glycoprotein activities > extensin activities
Child terms with annotated genes: Cell wall organisation > cell wall proteins > hydroxyproline-rich glycoprotein activities > extensin activities > extensin glycosylation > extensin serine O-alpha-galactosyltransferase (2); Cell wall organisation > cell wall proteins > hydroxyproline-rich glycoprotein activities > extensin activities > extensin glycosylation > extensin beta-1,2-arabinosyltransferase (4); Cell wall organisation > cell wall proteins > hydroxyproline-rich glycoprotein activities > extensin activities > extensin glycosylation > extensin beta-1,3-arabinofuranosyltransferase (XEG113) (4)

Cell wall organisation > cell wall proteins > hydroxyproline-rich glycoprotein activities > extensin activities > extensin glycosylation > extensin serine O-alpha-galactosyltransferase (2):
Gohir.A09G032200, Gohir.D09G032300

Cell wall organisation > cell wall proteins > hydroxyproline-rich glycoprotein activities > extensin activities > extensin glycosylation > extensin beta-1,2-arabinosyltransferase (4):
Gohir.A04G117300, Gohir.A06G011300, Gohir.D04G159000, Gohir.D06G008700

Cell wall organisation > cell wall proteins > hydroxyproline-rich glycoprotein activities > extensin activities > extensin glycosylation > extensin beta-1,3-arabinofuranosyltransferase (XEG113) (4):
Gohir.A08G149000 Gohir.D12G204200 Gohir.D08G170000 Gohir.A12G201400
